Minicystis-rosea (paromita98/RECONSTRUCTION-OF-GENOME-SCALE-METABOLIC-MODEL): Spodoptera littoralis pheromone biosynthesis
Organism: Minicystis rosea
35 reactions and 6 genes.

1. 3-Hydroxypropionyl-CoA hydro-lyase, EC 4.2.1.17
   3-Hydroxypropanoyl-CoA <=> H2O + Acrylyl-CoA  (cytosol)
   Genes: NZ_CP016211_1_11580693_11578555 or NZ_CP016211_1_3588339_3586228

2. myristoyl-CoA:acetylCoA C-myristoyltransferase, EC 2.3.1.16
   Acetyl-CoA + Myristoyl-CoA <=> CoA + 3-Oxopalmitoyl-CoA  (cytosol)
   Genes: NZ_CP016211_1_11582027_11580759 or NZ_CP016211_1_11746263_11747450

3. (S)-3-Hydroxyhexadecanoyl-CoA:NAD+ oxidoreductase, EC 1.1.1.35
   NAD + (S)-3-Hydroxyhexadecanoyl-CoA <=> H+ + NADH + 3-Oxopalmitoyl-CoA  (cytosol)
   Genes: NZ_CP016211_1_11580693_11578555 or NZ_CP016211_1_3588381_3586222

4. 3-Hydroxyisopentyl-CoA hydro-lyase, EC 4.2.1.17
   3-Hydroxyisovaleryl-CoA <=> H+ + H2O + Dimethylacryloyl-CoA  (cytosol)
   Genes: NZ_CP016211_1_11580693_11578555 or NZ_CP016211_1_3588339_3586228

5. (S)-3-Hydroxydodecanoyl-CoA hydro-lyase, EC 4.2.1.74
   (S)-3-Hydroxydodecanoyl-CoA <=> H2O + (2E)-Dodecenoyl-CoA  (cytosol)
   Genes: NZ_CP016211_1_11580693_11578555 or NZ_CP016211_1_3588339_3586228

6. (2S,3S)-3-Hydroxy-2-methylbutanoyl-CoA hydro-liase, EC 4.2.1.17
   2-methyl-3-hydroxy-butyryl-CoA <=> H2O + Tiglyl-CoA  (cytosol)
   Genes: NZ_CP016211_1_11580693_11578555 or NZ_CP016211_1_3588339_3586228

7. Enoyl-CoA-hydratase-1, EC 4.2.1.17
   H+ + H2O + Tiglyl-CoA <=> 3-Hydroxy-2-methyl-butyryl-CoA  (cytosol)
   Genes: NZ_CP016211_1_11580693_11578555 or NZ_CP016211_1_3588339_3586228

8. (S)-3-Hydroxyisobutyryl-CoA hydro-lyase, EC 4.2.1.17
   H2O + Methacrylyl-CoA <=> (S)-3-Hydroxyisobutyryl-CoA  (cytosol)
   Genes: NZ_CP016211_1_11580693_11578555 or NZ_CP016211_1_3588339_3586228

9. (S)-3-Hydroxyhexadecanoyl-CoA hydro-lyase, EC 4.2.1.74
   (S)-3-Hydroxyhexadecanoyl-CoA <=> H2O + (2E)-Hexadecenoyl-CoA  (cytosol)
   Genes: NZ_CP016211_1_11580693_11578555 or NZ_CP016211_1_3588339_3586228

10. (S)-3-Hydroxydodecanoyl-CoA:NAD+ oxidoreductase, EC 1.1.1.35
   NAD + (S)-3-Hydroxydodecanoyl-CoA <=> H+ + NADH + 3-Oxododecanoyl-CoA  (cytosol)
   Genes: NZ_CP016211_1_11580693_11578555 or NZ_CP016211_1_3588381_3586222

11. (S)-Hydroxydecanoyl-CoA:NAD+ oxidoreductase, EC 1.1.1.35
   NAD + (S)-Hydroxydecanoyl-CoA <=> H+ + NADH + 3-Oxodecanoyl-CoA  (cytosol)
   Genes: NZ_CP016211_1_11580693_11578555 or NZ_CP016211_1_3588381_3586222

12. (S)-Hydroxydecanoyl-CoA hydro-lyase, EC 4.2.1.74
   (S)-Hydroxydecanoyl-CoA <=> H2O + (2E)-Decenoyl-CoA  (cytosol)
   Genes: NZ_CP016211_1_11580693_11578555 or NZ_CP016211_1_3588339_3586228

13. (S)-Hydroxyoctanoyl-CoA:NAD+ oxidoreductase, EC 1.1.1.35
   NAD + (S)-Hydroxyoctanoyl-CoA <=> H+ + NADH + 3-Oxooctanoyl-CoA  (cytosol)
   Genes: NZ_CP016211_1_11580693_11578555 or NZ_CP016211_1_3588381_3586222

14. (S)-Hydroxyoctanoyl-CoA hydro-lyase, EC 4.2.1.74
   (S)-Hydroxyoctanoyl-CoA <=> H2O + (2E)-Octenoyl-CoA  (cytosol)
   Genes: NZ_CP016211_1_11580693_11578555 or NZ_CP016211_1_3588339_3586228

15. (S)-Hydroxyhexanoyl-CoA:NAD+ oxidoreductase, EC 1.1.1.35
   NAD + (S)-Hydroxyhexanoyl-CoA <=> H+ + NADH + 3-Oxohexanoyl-CoA  (cytosol)
   Genes: NZ_CP016211_1_11580693_11578555 or NZ_CP016211_1_3588381_3586222

16. (S)-Hydroxyhexanoyl-CoA hydro-lyase, EC 4.2.1.74
   (S)-Hydroxyhexanoyl-CoA <=> H2O + (2E)-Hexenoyl-CoA  (cytosol)
   Genes: NZ_CP016211_1_11580693_11578555 or NZ_CP016211_1_3588339_3586228

17. cis-2-Methyl-5-isopropylhexa-2,5-dienoyl-CoA hydro-lyase, EC 4.2.1.17
   H2O + cis-2-Methyl-5-isopropylhexa-2,5-dienoyl-CoA <=> 3-Hydroxy-2,6-dimethyl-5-methylene-heptanoyl-CoA  (cytosol)
   Genes: NZ_CP016211_1_11580693_11578555 or NZ_CP016211_1_3588339_3586228

18. trans-2-Methyl-5-isopropylhexa-2,5-dienoyl-CoA hydro-lyase, EC 4.2.1.17
   H2O + trans-2-Methyl-5-isopropylhexa-2,5-dienoyl-CoA <=> 3-Hydroxy-2,6-dimethyl-5-methylene-heptanoyl-CoA  (cytosol)
   Genes: NZ_CP016211_1_11580693_11578555 or NZ_CP016211_1_3588339_3586228

19. (3S)-3-hydroxyacyl-CoA hydro-lyase, EC 4.2.1.17
   H2O + 5-Carboxy-2-pentenoyl-CoA <=> H+ + (3S)-3-Hydroxyadipyl-CoA  (cytosol)
   Genes: NZ_CP016211_1_11580693_11578555 or NZ_CP016211_1_3588339_3586228

20. (3S)-3-Hydroxyacyl-CoA:NAD+ oxidoreductase, EC 1.1.1.35
   NAD + (S)-3-Hydroxyacyl-CoA <=> H+ + NADH + 3-Oxoacyl-CoA  (cytosol)
   Genes: NZ_CP016211_1_11580693_11578555 or NZ_CP016211_1_3588381_3586222

21. (3S)-3-Hydroxyacyl-CoA hydro-lyase, EC 4.2.1.74
   (S)-3-Hydroxyacyl-CoA <=> H2O + trans-2-Enoyl-CoA  (cytosol)
   Genes: NZ_CP016211_1_11580693_11578555 or NZ_CP016211_1_3588339_3586228

22. (3R)-3-Hydroxyacyl-CoA hydro-lyase, EC 4.2.1.17
   (R)-3-Hydroxyacyl-CoA <=> H2O + cis-2,3-Dehydroacyl-CoA  (cytosol)
   Genes: NZ_CP016211_1_11580693_11578555 or NZ_CP016211_1_3588339_3586228

23. (S)-3-Hydroxytetradecanoyl-CoA:NAD+ oxidoreductase, EC 1.1.1.35
   H+ + NADH + 3-Oxotetradecanoyl-CoA => NAD + (S)-3-Hydroxytetradecanoyl-CoA  (cytosol)
   Genes: NZ_CP016211_1_11580693_11578555 or NZ_CP016211_1_3588381_3586222

24. (S)-3-Hydroxytetradecanoyl-CoA hydro-lyase, EC 4.2.1.74
   (S)-3-Hydroxytetradecanoyl-CoA <=> H2O + (2E)-Tetradecenoyl-CoA  (cytosol)
   Genes: NZ_CP016211_1_11580693_11578555 or NZ_CP016211_1_3588339_3586228

25. rxn07679, EC 4.2.1.74
   3-Hydroxy-OPC8-CoA <=> H2O + trans-2-Enoyl-OPC8-CoA  (cytosol)
   Genes: NZ_CP016211_1_11580693_11578555 or NZ_CP016211_1_3588339_3586228

26. rxn07680, EC 1.1.1.35
   NAD + 3-Hydroxy-OPC8-CoA <=> H+ + NADH + 3-Oxo-OPC8-CoA  (cytosol)
   Genes: NZ_CP016211_1_11580693_11578555 or NZ_CP016211_1_3588381_3586222

27. rxn07683, EC 4.2.1.74
   3-Hydroxy-OPC6-CoA <=> H2O + trans-2-Enoyl-OPC6-CoA  (cytosol)
   Genes: NZ_CP016211_1_11580693_11578555 or NZ_CP016211_1_3588339_3586228

28. rxn07684, EC 1.1.1.35
   NAD + 3-Hydroxy-OPC6-CoA <=> H+ + NADH + 3-Oxo-OPC6-CoA  (cytosol)
   Genes: NZ_CP016211_1_11580693_11578555 or NZ_CP016211_1_3588381_3586222

29. rxn07687, EC 4.2.1.74
   3-Hydroxy-OPC4-CoA <=> H2O + trans-2-Enoyl-OPC4-CoA  (cytosol)
   Genes: NZ_CP016211_1_11580693_11578555 or NZ_CP016211_1_3588339_3586228

30. rxn07688, EC 1.1.1.35
   NAD + 3-Hydroxy-OPC4-CoA <=> H+ + NADH + 3-Oxo-OPC4-CoA  (cytosol)
   Genes: NZ_CP016211_1_11580693_11578555 or NZ_CP016211_1_3588381_3586222

31. rxn07726, EC 1.1.1.35, 1.1.1.211
   NAD + (6Z,9Z,12Z,15Z,18Z,21Z)-3-Hydroxytetracosahexa-6,9,12,15,18,21- enoyl-CoA <=> H+ + NADH + (6Z,9Z,12Z,15Z,18Z,21Z)-3-Oxotetracosahexa-6,9,12,15,18,21-enoyl-CoA  (cytosol)
   Genes: NZ_CP016211_1_11580693_11578555 or NZ_CP016211_1_3588381_3586270

32. rxn07742, EC 1.1.1.35, 1.1.1.211
   NAD + (6Z,9Z,12Z,15Z,18Z)-3-Hydroxytetracosapenta-6,9,12,15,18-enoyl-CoA <=> H+ + NADH + (6Z,9Z,12Z,15Z,18Z)-3-Oxotetracosapenta-6,9,12,15,18-enoyl-CoA  (cytosol)
   Genes: NZ_CP016211_1_11580693_11578555 or NZ_CP016211_1_3588381_3586270

33. 3-hydroxy-5-methylhex-4-enoyl-CoA hydro-lyase, EC 4.2.1.17
   H2O + (2E)-5-Methylhexa-2,4-dienoyl-CoA <=> 3-Hydroxy-5-methylhex-4-enoyl-CoA  (cytosol)
   Genes: NZ_CP016211_1_11580693_11578555 or NZ_CP016211_1_3588339_3586228

34. 3-hydroxyacyl-CoA dehydratase (3-hydroxyoctadecanoyl-CoA), EC 4.2.1.17
   (S)-3-Hydroxyoctadecanoyl-CoA <=> H2O + (2E)-Octadecenoyl-CoA  (cytosol)
   Genes: NZ_CP016211_1_11580693_11578555 or NZ_CP016211_1_3588339_3586228

35. Enoyl-CoA hydratase, EC 4.2.1.17
   H+ + H2O + Methacrylyl-CoA <=> 3-Hydroxyisobutyryl-CoA  (cytosol)
   Genes: NZ_CP016211_1_11580693_11578555 or NZ_CP016211_1_3588339_3586228

Genes: NZ_CP016211_1_11580693_11578555, NZ_CP016211_1_3588339_3586228, NZ_CP016211_1_11582027_11580759, NZ_CP016211_1_11746263_11747450, NZ_CP016211_1_3588381_3586222, NZ_CP016211_1_3588381_3586270